# Sulfur relay system - Gleimia europaea
KEGG pathway geu04122
Organism: Gleimia europaea (Prokaryotes > Bacteria > Actinomycetota > Gleimia)
Derived from the reference map by orthology, which does not show that the pathway is active here.
Class: Genetic Information Processing > Folding, sorting and degradation

Ubiquitin and ubiquitin-like proteins (Ubls) are signalling messengers that control many cellular functions, such as cell proliferation, apoptosis, and DNA repair. It is suggested that Ub-protein modification evolved from prokaryotic sulfurtransfer systems. Molybdenum cofactor (Moco) and thiamin are sulfur-containing cofactors whose biosynthesis includes a key sulfur transfer step that uses unique sulfur carrier proteins, MoaD and ThiS. Ubiquitin, MoaD, and ThiS are all structurally related proteins whose C-termini are activated through adenylation by homologous E1-like enzymes. s2T biosynthesis may share similar chemistry with Moco and thiamin synthesis. In Saccharomyces cerevisiae, Urm1 and Uba4 function as part of a ubl protein conjugation system, though they have sequence homology to bacterial sulfur-transfer enzymes and the ability to function in sulfur transfer.

## Interactions and regulation (reference wiring, genes placed by orthology)
- Key: -> activation, -| inhibition, => induced expression, =| repressed expression, --- binding, -+- dissociation, ..> indirect effect, -/- lost interaction, ... state change.
- CJ185_006390 [moaD] -> CJ185_006410 [MOCS2B]

## Genes
- mnmA (CJ185_006165): tRNA 2-thiouridine(34) synthase MnmA [K00566; EC 2.8.1.13]
- CJ185_006410: molybdenum cofactor biosynthesis protein MoaE [K03635; EC 2.8.1.12]
- moaA (CJ185_006385): GTP 3',8-cyclase MoaA [K03639; EC 4.1.99.22]
- CJ185_006390: MoaD/ThiS family protein [K03636]
- moaC (CJ185_006430): cyclic pyranopterin monophosphate synthase MoaC [K03637; EC 4.6.1.17]
